# DNA damage response > nucleotide excision repair (NER) > transcription-coupled nucleotide excision repair (TC-NER) > DNA repair protein (CSA)

Organism: Ananas comosus
Source: MapMan bin assignment (PLAZA 5.0)

Genes assigned to this bin (1):
- Aco026806

Identifier: 14.6.2.1
Parent bin: DNA damage response > nucleotide excision repair (NER) > transcription-coupled nucleotide excision repair (TC-NER)
